Organism: Bos taurus

Inferred computationally, by protein orthology, from the curated human pathway; names of forms and residue numbers follow that pathway's proteins.

Steps, following the curated links (steps without a link are placed after those that make their inputs):

(1) 5S-HpETE is dehydrated to LTA4 by ALOX5
5S-HpETE => H2O + LTA4
Compartment: cytosol
Catalyst: ALOX5:ALOX5AP:LTC4S [nuclear envelope], oxidoreductase activity (active unit: p-S272-ALOX5) (EC 1)
Where:
  LTA4 = leukotriene A4(1-)
  ALOX5:ALOX5AP:LTC4S = complex of p-S272-ALOX5:Ca2+:Fe2+, LTC4S trimer, ALOX5AP trimer
  p-S272-ALOX5:Ca2+:Fe2+ = complex of Fe2+, p-S272-ALOX5, 2 Ca2+
  p-S272-ALOX5: with O-phospho-L-serine at 272
  LTC4S trimer = complex of 3 LTC4S
  ALOX5AP trimer = complex of 3 ALOX5AP
Evidence (PubMed): 3118366, 3164719, 3006030
Follows, from another pathway: Oxidation of arachidonic acid to 5-HpETE
Leads on, in another pathway, to: LTA4 is converted to EXA4 by ALOX15; LTA4 is converted to LTC4 by LTC4S; LTA4 is hydrolyzed to LTB4

(2) ALOX12 oxidises LTA4 to LXA4
2 H2O + O2 + 2 LTA4 => 2 LXA4
Compartment: cytosol
Catalyst: ALOX12:Fe2+, oxidoreductase activity, acting on single donors with incorporation of molecular oxygen, incorporation of two atoms of oxygen (EC 1.13.11)
Where:
  LXA4 = lipoxin A4(1-)
  ALOX12:Fe2+ = complex of Fe2+, ALOX12
Evidence (PubMed): 2155925, 3770188, 8250832
Followed by: step 5

(3) ALOX12 oxidises LTA4 to LXB4
2 H2O + O2 + 2 LTA4 => 2 LXB4
Compartment: cytosol
Catalyst: ALOX12:Fe2+, oxidoreductase activity, acting on single donors with incorporation of molecular oxygen, incorporation of two atoms of oxygen (EC 1.13.11)
Where:
  LXB4 = lipoxin B4(1-)
Evidence (PubMed): 2155925, 3770188, 8250832

(4) ALOX5 oxidises 15S-HpETE to LXA4/B4
2 15S-HpETE + O2 => 2 LXA4/B4
Compartment: cytosol
Catalyst: ALOX5:ALOX5AP:LTC4S [nuclear envelope], oxidoreductase activity, acting on single donors with incorporation of molecular oxygen, incorporation of two atoms of oxygen (active unit: p-S272-ALOX5:Ca2+:Fe2+) (EC 1.13.11)
Where:
  LXA4/B4 = any of LXA4, LXB4
Evidence (PubMed): 3770188, 6089195, 6422933, 3579953
Follows, from another pathway: Arachidonate is oxidised to 15S-HpETE by ALOX15/15B
Followed by: step 5

(5) LXA4 is oxidised to 15k-LXA4 by HPGD
LXA4 + NAD => 15k-LXA4 + H+ + NADH
Compartment: cytosol
Catalyst: HPGD dimer, 15-hydroxyprostaglandin dehydrogenase (NAD+) activity (EC 1.1.1.141)
Where:
  15k-LXA4 = 15-oxolipoxin A4(1-)
  HPGD dimer = complex of 2 HPGD
Evidence (PubMed): 10837478

(6) ALOX5 oxidises 15R-HETE to 15epi-LXA4/B4
O2 + 15R-HETE => 15epi-LXA4/B4
Compartment: cytosol
Catalyst: ALOX5:ALOX5AP:LTC4S [nuclear envelope], oxidoreductase activity, acting on single donors with incorporation of molecular oxygen, incorporation of two atoms of oxygen (active unit: p-S272-ALOX5:Ca2+:Fe2+) (EC 1.13.11)
Where:
  15epi-LXA4/B4 = any of 15epi-LXA4, 15epi-LXB4
  15epi-LXA4 = 6-epi-lipoxin A4
  15epi-LXB4 = 15-epi-lipoxin B4
Evidence (PubMed): 7568157
Follows, from another pathway: Arachidonate is oxidised to 15R-HETE by Acetyl-PTGS2

Members (5): ALOX12, ALOX5, ALOX5AP, HPGD, LTC4S

Name of the pathway: Biosynthesis of Lipoxins (LX)
Reactome R-BTA-2142700; GO: lipoxin biosynthetic process (GO:2001301)

Part of: Biosynthesis of specialized proresolving mediators (SPMs)

Evidence (PubMed): 19244215, 16968948, 28827365